Organism: Candidatus Doolittlea endobia. Proteins placed by automatic annotation (unreviewed entries).

Sub-pathway: carbamoyl phosphate from bicarbonate
Step 1 of 1: carbamoyl-phosphate synthase (glutamine-hydrolyzing) (EC 6.3.5.5). Genes: carA (MHIR_DE00326, A0A143WS96)
  hydrogencarbonate + L-glutamine + 2 ATP + H2O = carbamoyl phosphate + L-glutamate + 2 ADP + phosphate + 2 H(+) [RHEA:18633]
  L-glutamine + H2O = L-glutamate + NH4(+) [RHEA:15889]
Step 1 of 1: carbamoyl-phosphate synthase (glutamine-hydrolyzing) (EC 6.3.5.5); carbamoyl-phosphate synthase (ammonia) (EC 6.3.4.16). Genes: carB (MHIR_DE00327, A0A143WS33)
  hydrogencarbonate + L-glutamine + 2 ATP + H2O = carbamoyl phosphate + L-glutamate + 2 ADP + phosphate + 2 H(+) [RHEA:18633]
  hydrogencarbonate + NH4(+) + 2 ATP = carbamoyl phosphate + 2 ADP + phosphate + 2 H(+) [RHEA:18029]

Pathway: L-arginine biosynthesis (amino-acid biosynthesis) in Candidatus Doolittlea endobia.
